Pathway: Glycine, serine and threonine metabolism - Woronichinia naegeliana
KEGG pathway wna00260
Organism: Woronichinia naegeliana (Prokaryotes > Bacteria > Cyanobacteriota > Woronichinia)
Projected from a reference pathway through KEGG orthologs, so not all of it need apply to this organism.
Only part of this genome's gene assignments is listed here.
Class: Metabolism > Amino acid metabolism

Threonine biosynthesis, aspartate => homoserine => threonine (module M00018, complete in this genome):
(1) L-Aspartate => 4-Phospho-L-aspartate. ATP + L-Aspartate <=> ADP + 4-Phospho-L-aspartate (R00480, EC 2.7.2.4). Catalysed by aspartate kinase: KA717_31575.
(2) 4-Phospho-L-aspartate => L-Aspartate 4-semialdehyde. L-Aspartate 4-semialdehyde + Orthophosphate + NADP+ <=> 4-Phospho-L-aspartate + NADPH + H+ (R02291, EC 1.2.1.11). Catalysed by aspartate-semialdehyde dehydrogenase: KA717_04780.
(3) L-Aspartate 4-semialdehyde <=> L-Homoserine. L-Homoserine + NAD+ <=> L-Aspartate 4-semialdehyde + NADH + H+ (R01773, EC 1.1.1.3). Catalysed by homoserine dehydrogenase: KA717_35440. Alternatively: L-Homoserine + NADP+ <=> L-Aspartate 4-semialdehyde + NADPH + H+ (R01775, EC 1.1.1.3). Catalysed by homoserine dehydrogenase: KA717_35440.
(4) L-Homoserine => O-Phospho-L-homoserine. ATP + L-Homoserine <=> ADP + O-Phospho-L-homoserine (R01771, EC 2.7.1.39). Catalysed by homoserine kinase: thrB (KA717_01375).
(5) O-Phospho-L-homoserine => L-Threonine. O-Phospho-L-homoserine + H2O <=> L-Threonine + Orthophosphate (R01466, EC 4.2.3.1). Catalysed by threonine synthase: thrC (KA717_02345), thrC (KA717_37825).

Glycine cleavage system (module M00621, complete in this genome):
(1) Glycine + Lipoylprotein <=> [Protein]-S8-aminomethyldihydrolipoyllysine + CO2 (R03425, EC 1.4.4.2). Catalysed by glycine cleavage system P protein (glycine dehydrogenase): gcvP (KA717_21960).
(2) [Protein]-S8-aminomethyldihydrolipoyllysine + Tetrahydrofolate <=> Dihydrolipoylprotein + 5,10-Methylenetetrahydrofolate + Ammonia (R04125, EC 2.1.2.10). Catalysed by glycine cleavage system T protein (aminomethyltransferase): gcvT (KA717_31285).
(3) Dihydrolipoylprotein => Lipoylprotein. Dihydrolipoylprotein + NAD+ <=> Lipoylprotein + NADH + H+ (R03815, EC 1.8.1.4). Catalysed by dihydrolipoyl dehydrogenase: lpdA (KA717_01605).
(4) From the substrate of step 2: Glycine + Tetrahydrofolate => Ammonia + 5,10-Methylenetetrahydrofolate. Glycine + Tetrahydrofolate + NAD+ <=> 5,10-Methylenetetrahydrofolate + Ammonia + CO2 + NADH + H+ (R01221, EC 1.4.1.27). Catalysed by glycine cleavage system P protein (glycine dehydrogenase): gcvP; dihydrolipoyl dehydrogenase: lpdA; glycine cleavage system T protein (aminomethyltransferase): gcvT; glycine cleavage system H protein: gcvH (KA717_08760).

Further reactions:
  Glycine <=> L-Serine. 5,10-Methylenetetrahydrofolate + Glycine + H2O <=> Tetrahydrofolate + L-Serine (R00945, EC 2.1.2.1). Catalysed by glycine hydroxymethyltransferase: KA717_02940.
  L-Serine => Pyruvate. L-Serine <=> Pyruvate + Ammonia (R00220, EC 4.3.1.19). Catalysed by threonine dehydratase: ilvA (KA717_18455).
  3-Phospho-D-glycerate <=> 3-Phosphonooxypyruvate. 3-Phospho-D-glycerate + NAD+ <=> 3-Phosphonooxypyruvate + NADH + H+ (R01513, EC 1.1.1.95). Catalysed by D-3-phosphoglycerate dehydrogenase / 2-oxoglutarate reductase: serA (KA717_12390).
  Glycine <=> Glyoxylate. Glycine + 2-Oxoglutarate <=> Glyoxylate + L-Glutamate (R00372, EC 2.6.1.44). Catalysed by alanine-glyoxylate transaminase / serine-glyoxylate transaminase / serine-pyruvate transaminase: KA717_18520.
  L-Threonine => 2-Oxobutanoate. L-Threonine <=> 2-Oxobutanoate + Ammonia (R00996, EC 4.3.1.19). Catalysed by threonine dehydratase: ilvA.
  L-Serine <=> Hydroxypyruvate. L-Serine + Pyruvate <=> Hydroxypyruvate + L-Alanine (R00585, EC 2.6.1.51). Catalysed by alanine-glyoxylate transaminase / serine-glyoxylate transaminase / serine-pyruvate transaminase: KA717_18520.
  L-Serine <=> Glycine. L-Serine + Glyoxylate <=> Hydroxypyruvate + Glycine (R00588, EC 2.6.1.45). Catalysed by alanine-glyoxylate transaminase / serine-glyoxylate transaminase / serine-pyruvate transaminase: KA717_18520.
  L-Serine => L-Tryptophan. L-Serine + Indoleglycerol phosphate <=> L-Tryptophan + D-Glyceraldehyde 3-phosphate + H2O (R02722, EC 4.2.1.20). Catalysed by tryptophan synthase alpha chain: trpA (KA717_04530); tryptophan synthase beta chain: trpB (KA717_16750).
  D-Glycerate => 2-Phospho-D-glycerate. D-Glycerate + ATP <=> 2-Phospho-D-glycerate + ADP (R08572, EC 2.7.1.165). Catalysed by glycerate 2-kinase: KA717_24335.
  2-Phospho-D-glycerate <=> 3-Phospho-D-glycerate (R01518, EC 5.4.2.12). Catalysed by 2,3-bisphosphoglycerate-independent phosphoglycerate mutase: gpmI (KA717_20405).

Modules complete in this genome:
  Threonine biosynthesis, aspartate => homoserine => threonine (M00018)
  Glycine cleavage system (M00621)
